MapMan bin: RNA processing > pre-mRNA splicing > spliceosome-associated non-snRNP factor activities > SMU splicing factor complex > component SMU1
Species: Lotus japonicus
Database: MapMan bin assignment (PLAZA 5.0)
Identifier: 16.2.6.10.1
Parent bin: RNA processing > pre-mRNA splicing > spliceosome-associated non-snRNP factor activities > SMU splicing factor complex

Genes assigned to this bin (1):
- Lj6g0012354
